Butanoate metabolism in Clostridium magnum DSM 2767
Subsystem of EMBL GEMs Clostridium magnum DSM 2767, a genome-scale metabolic model of Clostridium magnum DSM 2767. It holds 4 reactions and 7 genes.
The model file names no subsystems; reactions are grouped by the subsystem or pathway that their identifiers have in BiGG, VMH, KEGG or MetaCyc, so a group may be only a fragment of its pathway.

reaction | equation | compartment | EC | gene rule | PMID
R R  butanediol dehydrogenase | NAD+ + R R 2 3 Butanediol <=> H+ + NADH + R Acetoin | cytosol | 1.1.1.4 | WP_066617201.1 | -
Butyrate kinase | ATP + Butyrate (n-C4:0) => ADP + Butanoyl phosphate | cytosol | 2.7.2.7 | WP_066625888.1 or WP_066628241.1 | -
Phosphate butyryltransferase | Butanoyl-CoA + Phosphate <=> CoA + Butanoyl phosphate | cytosol | 2.3.1.19 | WP_066625902.1 or WP_066628238.1 | -
HCO3 equilibration reaction | CO2 + H2O <=> H+ + Bicarbonate | cytosol | 4.2.1.1 | WP_066620703.1 or WP_066624614.1 (can also be spontaneous) | -

Genes: WP_066617201.1, WP_066625888.1, WP_066628241.1, WP_066620703.1, WP_066624614.1, WP_066625902.1, WP_066628238.1